Organism: Brassica rapa
Source: MapMan bin assignment (PLAZA 5.0)

Genes assigned to this bin (1):
- BraA08t32795Z

MapMan bin: Clade-specific metabolism > Brassicaceae > glucosinolate biosynthesis > benzenic and indolic core structure > aldoxime oxidase
Identifier: 30.1.1.6.3
Parent bin: Clade-specific metabolism > Brassicaceae > glucosinolate biosynthesis > benzenic and indolic core structure
